Tetrahydrofolate biosynthesis in Paraburkholderia phenazinium

Class: Cofactor biosynthesis. Proteins placed by automatic annotation (unreviewed entries).

Sub-pathway: 7,8-dihydrofolate from 2-amino-4-hydroxy-6-hydroxymethyl-7,8-dihydropteridine diphosphate and 4-aminobenzoate
Step 1 of 2: dihydropteroate synthase (EC 2.5.1.15). Genes: SAMN05444165_5231 (A0A1N6KXX9)
  (7,8-dihydropterin-6-yl)methyl diphosphate + 4-aminobenzoate = 7,8-dihydropteroate + diphosphate [RHEA:19949]
Step 2 of 2: tetrahydrofolate synthase (EC 6.3.2.17); dihydrofolate synthase (EC 6.3.2.12). Genes: SAMN05444165_0511 (A0A1N6G1I3)
  (6S)-5,6,7,8-tetrahydrofolyl-(gamma-L-Glu)(n) + L-glutamate + ATP = (6S)-5,6,7,8-tetrahydrofolyl-(gamma-L-Glu)(n+1) + ADP + phosphate + H(+) [RHEA:10580]
  7,8-dihydropteroate + L-glutamate + ATP = 7,8-dihydrofolate + ADP + phosphate + H(+) [RHEA:23584]
  10-formyltetrahydrofolyl-(gamma-L-Glu)(n) + L-glutamate + ATP = 10-formyltetrahydrofolyl-(gamma-L-Glu)(n+1) + ADP + phosphate + H(+) [RHEA:51904]
  (6R)-5,10-methylenetetrahydrofolyl-(gamma-L-Glu)(n) + L-glutamate + ATP = (6R)-5,10-methylenetetrahydrofolyl-(gamma-L-Glu)(n+1) + ADP + phosphate + H(+) [RHEA:51912]

Sub-pathway: 5,6,7,8-tetrahydrofolate from 7,8-dihydrofolate
Step 1 of 1: dihydrofolate reductase (EC 1.5.1.3). Genes: SAMN05444165_5382 (A0A1N6KZF2), SAMN05444165_6932 (A0A1N6LEK2)
  (6S)-5,6,7,8-tetrahydrofolate + NADP(+) = 7,8-dihydrofolate + NADPH + H(+) [RHEA:15009]

Not placed at a step:
Other members. Genes: SAMN05444165_7443 (A0A1N6LHQ5)
